Pathway: Thiamine metabolism - Paucibacter sediminis
KEGG pathway pais00730
Organism: Paucibacter sediminis (Prokaryotes > Bacteria > Betaproteobacteria > Roseateles)
Genes are placed on KEGG's reference pathway by orthology. The organism may not use every step.
Only part of this genome's gene assignments is listed here.
Class: Metabolism > Metabolism of cofactors and vitamins

[Reactions]
Aminoimidazole ribotide => 4-Amino-2-methyl-5-(phosphooxymethyl)pyrimidine. Aminoimidazole ribotide + S-Adenosyl-L-methionine <=> 4-Amino-2-methyl-5-(phosphooxymethyl)pyrimidine + 5'-Deoxyadenosine + L-Methionine + Formate + CO (R03472, EC 4.1.99.17). Catalysed by phosphomethylpyrimidine synthase: thiC (PFX98_03465).
Thiamin monophosphate => Thiamin diphosphate. ATP + Thiamin monophosphate <=> ADP + Thiamin diphosphate (R00617, EC 2.7.4.16). Catalysed by thiamine-monophosphate kinase: thiL (PFX98_05100).
Thiamin monophosphate => Thiamine. Thiamin monophosphate + H2O <=> Thiamine + Orthophosphate (R02135, EC 3.1.3.100). Catalysed by ribosome biogenesis GTPase / thiamine phosphate phosphatase: rsgA (PFX98_00645), rsgA (PFX98_17555).
Thiamin diphosphate => Thiamin monophosphate. Thiamin diphosphate + H2O <=> Thiamin monophosphate + Orthophosphate (R00615, EC 3.6.1.-). Catalysed by ribosome biogenesis GTPase / thiamine phosphate phosphatase: rsgA.
Thiamin diphosphate => Thiamin triphosphate. Thiamin diphosphate + ADP <=> Thiamin triphosphate + AMP (R11319, EC 2.7.4.3). Catalysed by adenylate kinase: adk (PFX98_22760).
D-Glyceraldehyde 3-phosphate + Pyruvate => 1-Deoxy-D-xylulose 5-phosphate. Pyruvate + D-Glyceraldehyde 3-phosphate <=> 1-Deoxy-D-xylulose 5-phosphate + CO2 (R05636, EC 2.2.1.7). Catalysed by 1-deoxy-D-xylulose-5-phosphate synthase: dxs (PFX98_14915).
